One subsystem of AGORA2 Escherichia coli FDAARGOS 170, a genome-scale metabolic model of Escherichia coli FDAARGOS 170, version 2.01: 24 reactions and 31 genes.

reaction | equation | compartment | EC | gene rule | PMID
aconitase (half-reaction A, Citrate hydro-lyase) | Citrate ⇌ cis-Aconitate + H2O | cytosol | 4.2.1.3 | Escherichia_coli_FDAARGOS_170__.RAST.CDS.4493 or (Escherichia_coli_FDAARGOS_170__.RAST.CDS.3137 and Escherichia_coli_FDAARGOS_170__.RAST.CDS.3137) | -
aconitase (half-reaction B, Isocitrate hydro-lyase) | cis-Aconitate + H2O ⇌ Isocitrate | cytosol | 4.2.1.3 | Escherichia_coli_FDAARGOS_170__.RAST.CDS.4493 or (Escherichia_coli_FDAARGOS_170__.RAST.CDS.3137 and Escherichia_coli_FDAARGOS_170__.RAST.CDS.3137) | -
isocitrate dehydrogenase NAD irreversible | Isocitrate + NAD+ → 2-Oxoglutarate + CO2 + NADH | cytosol | - | - | -
isocitrate dehydrogenase (NADP) | Isocitrate + NADP+ ⇌ 2-Oxoglutarate + CO2 + NADPH | cytosol | 1.1.1.42 | - | -
2-oxoglutarate dehydrogenase | 2-Oxoglutarate + H+ + Thiamine diphosphate → 3-Carboxy-1-hydroxypropyl-ThPP + CO2 | cytosol | 1.2.4.2 | Escherichia_coli_FDAARGOS_170__.RAST.CDS.5137 or Escherichia_coli_FDAARGOS_170__.RAST.CDS.3885 | -
3-Carboxy-1-hydroxypropyl-ThPP:lipoamide | 3-Carboxy-1-hydroxypropyl-ThPP + lipoamide ⇌ S-Succinyldihydrolipoamide + Thiamine diphosphate | cytosol | 1.2.4.2 | Escherichia_coli_FDAARGOS_170__.RAST.CDS.3885 or Escherichia_coli_FDAARGOS_170__.RAST.CDS.5137 | -
Isocitrate lyase | Isocitrate → glyoxylate + Succinate | cytosol | 4.1.3.1 | Escherichia_coli_FDAARGOS_170__.RAST.CDS.119 | -
succinate dehydrogenase | FAD + Succinate ⇌ FADH2 + Fumarate | cytosol | 1.3.5.2 | Escherichia_coli_FDAARGOS_170__.RAST.CDS.3889 or Escherichia_coli_FDAARGOS_170__.RAST.CDS.3888 or ((Escherichia_coli_FDAARGOS_170__.RAST.CDS.4943 or Escherichia_coli_FDAARGOS_170__.RAST.CDS.4893 or Escherichia_coli_FDAARGOS_170__.RAST.CDS.3887) and (Escherichia_coli_FDAARGOS_170__.RAST.CDS.3886 or Escherichia_coli_FDAARGOS_170__.RAST.CDS.4944) and unknown gene) or Escherichia_coli_FDAARGOS_170__.RAST.CDS.4946 or Escherichia_coli_FDAARGOS_170__.RAST.CDS.4945 | -
fumarate reductase | Fumarate + Menaquinol 8 → Menaquinone 8 + Succinate | cytosol | 1.3.99.1 | (Escherichia_coli_FDAARGOS_170__.RAST.CDS.3887 or Escherichia_coli_FDAARGOS_170__.RAST.CDS.4893 or Escherichia_coli_FDAARGOS_170__.RAST.CDS.4943) or (Escherichia_coli_FDAARGOS_170__.RAST.CDS.3888 and Escherichia_coli_FDAARGOS_170__.RAST.CDS.4945 and unknown genes and Escherichia_coli_FDAARGOS_170__.RAST.CDS.4946 and Escherichia_coli_FDAARGOS_170__.RAST.CDS.3889) or ((Escherichia_coli_FDAARGOS_170__.RAST.CDS.3886 or Escherichia_coli_FDAARGOS_170__.RAST.CDS.4944) and (Escherichia_coli_FDAARGOS_170__.RAST.CDS.3887 or Escherichia_coli_FDAARGOS_170__.RAST.CDS.4893 or Escherichia_coli_FDAARGOS_170__.RAST.CDS.4943)) | -
Malate dehydrogenase (menaquinone 8 as acceptor) | L-malate + Menaquinone 8 → Menaquinol 8 + Oxaloacetate | cytosol | 1.1.5.4 | Escherichia_coli_FDAARGOS_170__.RAST.CDS.2064 | -
Malate Dehydrogenase | L-malate + NAD+ ⇌ H+ + NADH + Oxaloacetate | cytosol | 1.1.1.299, 1.1.1.37 | Escherichia_coli_FDAARGOS_170__.RAST.CDS.983 or Escherichia_coli_FDAARGOS_170__.RAST.CDS.1199 | -
Oxaloacetate synthase, reversible | Citrate + CoA + H+ ⇌ Acetyl-CoA + H2O + Oxaloacetate | cytosol | 2.3.3.1, 2.3.3.3, 4.1.3.7 | Escherichia_coli_FDAARGOS_170__.RAST.CDS.3892 | -
phosphoenolpyruvate carboxykinase | ATP + Oxaloacetate → ADP + CO2 + Phosphoenolpyruvate | cytosol | 4.1.1.49 | - | -
succinate dehydrogenase (irreversible) | Ubiquinone-8 + Succinate → Fumarate + Ubiquinol-8 | cytosol | 1.3.5.2 | (Escherichia_coli_FDAARGOS_170__.RAST.CDS.4943 or Escherichia_coli_FDAARGOS_170__.RAST.CDS.4893 or Escherichia_coli_FDAARGOS_170__.RAST.CDS.3887) or (Escherichia_coli_FDAARGOS_170__.RAST.CDS.3889 and Escherichia_coli_FDAARGOS_170__.RAST.CDS.4946 and unknown genes and Escherichia_coli_FDAARGOS_170__.RAST.CDS.3888 and Escherichia_coli_FDAARGOS_170__.RAST.CDS.4945) or ((Escherichia_coli_FDAARGOS_170__.RAST.CDS.3886 or Escherichia_coli_FDAARGOS_170__.RAST.CDS.4944) and (Escherichia_coli_FDAARGOS_170__.RAST.CDS.3887 or Escherichia_coli_FDAARGOS_170__.RAST.CDS.4943 or Escherichia_coli_FDAARGOS_170__.RAST.CDS.4893)) | -
fumarate reductase | 2-Demethylmenaquinol 8 + Fumarate → 2-Demethylmenaquinone 8 + Succinate | cytosol | 1.3.99.1 | (Escherichia_coli_FDAARGOS_170__.RAST.CDS.4893 or Escherichia_coli_FDAARGOS_170__.RAST.CDS.4943 or Escherichia_coli_FDAARGOS_170__.RAST.CDS.3887) or unknown genes and Escherichia_coli_FDAARGOS_170__.RAST.CDS.4945 and Escherichia_coli_FDAARGOS_170__.RAST.CDS.3888 and Escherichia_coli_FDAARGOS_170__.RAST.CDS.3889 and Escherichia_coli_FDAARGOS_170__.RAST.CDS.4946) or ((Escherichia_coli_FDAARGOS_170__.RAST.CDS.4893 or Escherichia_coli_FDAARGOS_170__.RAST.CDS.4943 or Escherichia_coli_FDAARGOS_170__.RAST.CDS.3887) and (Escherichia_coli_FDAARGOS_170__.RAST.CDS.3886 or Escherichia_coli_FDAARGOS_170__.RAST.CDS.4944)) | -
succinyl-CoA synthetase (ADP-forming) | ATP + CoA + Succinate ⇌ ADP + phosphate + Succinyl-CoA | cytosol | 6.2.1.5 | (Escherichia_coli_FDAARGOS_170__.RAST.CDS.5133 or Escherichia_coli_FDAARGOS_170__.RAST.CDS.3882) and (Escherichia_coli_FDAARGOS_170__.RAST.CDS.5134 or Escherichia_coli_FDAARGOS_170__.RAST.CDS.3883) | -
succinyl-CoA:enzyme N6-(dihydrolipoyl)lysine S-succinyltransferase, irreversible | dihydrolipoamide + Succinyl-CoA → S-Succinyldihydrolipoamide + CoA | cytosol | - | Escherichia_coli_FDAARGOS_170__.RAST.CDS.5136 or Escherichia_coli_FDAARGOS_170__.RAST.CDS.3884 | -
fumarate reductase | Fumarate + Ubiquinol-8 → Ubiquinone-8 + Succinate | cytosol | 1.3.99.1 | - | -
Fumarase | Fumarate + H2O ⇌ L-malate | cytosol | 4.2.1.2 | Escherichia_coli_FDAARGOS_170__.RAST.CDS.2829 or Escherichia_coli_FDAARGOS_170__.RAST.CDS.5050 or Escherichia_coli_FDAARGOS_170__.RAST.CDS.2830 | -
(S)-Malate:FAD oxidoreductase, irreversible | FAD + L-malate → FADH2 + Oxaloacetate | cytosol | - | Escherichia_coli_FDAARGOS_170__.RAST.CDS.2064 | -
Malate dehydrogenase (ubiquinone 8 as acceptor) | L-malate + Ubiquinone-8 → Oxaloacetate + Ubiquinol-8 | cytosol | 1.1.5.4 | Escherichia_coli_FDAARGOS_170__.RAST.CDS.2064 | -
malic enzyme (NAD) | L-malate + NAD+ → CO2 + NADH + Pyruvate | cytosol | 1.1.1.38 | Escherichia_coli_FDAARGOS_170__.RAST.CDS.2973 | -
Citrate Lyase | Citrate → Acetate + Oxaloacetate | cytosol | 4.1.3.6 | Escherichia_coli_FDAARGOS_170__.RAST.CDS.3980 or Escherichia_coli_FDAARGOS_170__.RAST.CDS.3981 or Escherichia_coli_FDAARGOS_170__.RAST.CDS.3979 | -
succinate dehyrdogenase | FADH2 + Ubiquinone-8 ⇌ FAD + Ubiquinol-8 | cytosol | 1.3.99.1 | ((Escherichia_coli_FDAARGOS_170__.RAST.CDS.4943 or Escherichia_coli_FDAARGOS_170__.RAST.CDS.4893 or Escherichia_coli_FDAARGOS_170__.RAST.CDS.3887) and (Escherichia_coli_FDAARGOS_170__.RAST.CDS.3886 or Escherichia_coli_FDAARGOS_170__.RAST.CDS.4944)) or Escherichia_coli_FDAARGOS_170__.RAST.CDS.3889 or Escherichia_coli_FDAARGOS_170__.RAST.CDS.3888 | -

Genes: Escherichia_coli_FDAARGOS_170__.RAST.CDS.3885, Escherichia_coli_FDAARGOS_170__.RAST.CDS.5137, Escherichia_coli_FDAARGOS_170__.RAST.CDS.4493, Escherichia_coli_FDAARGOS_170__.RAST.CDS.3137, Escherichia_coli_FDAARGOS_170__.RAST.CDS.3980, Escherichia_coli_FDAARGOS_170__.RAST.CDS.3981, Escherichia_coli_FDAARGOS_170__.RAST.CDS.3979, Escherichia_coli_FDAARGOS_170__.RAST.CDS.3887, Escherichia_coli_FDAARGOS_170__.RAST.CDS.4893, Escherichia_coli_FDAARGOS_170__.RAST.CDS.4943, Escherichia_coli_FDAARGOS_170__.RAST.CDS.3888, Escherichia_coli_FDAARGOS_170__.RAST.CDS.4945, Escherichia_coli_FDAARGOS_170__.RAST.CDS.4946, Escherichia_coli_FDAARGOS_170__.RAST.CDS.3889, Escherichia_coli_FDAARGOS_170__.RAST.CDS.3886, Escherichia_coli_FDAARGOS_170__.RAST.CDS.4944, Escherichia_coli_FDAARGOS_170__.RAST.CDS.2829, Escherichia_coli_FDAARGOS_170__.RAST.CDS.5050, Escherichia_coli_FDAARGOS_170__.RAST.CDS.2830, Escherichia_coli_FDAARGOS_170__.RAST.CDS.119, Escherichia_coli_FDAARGOS_170__.RAST.CDS.2064, Escherichia_coli_FDAARGOS_170__.RAST.CDS.983, Escherichia_coli_FDAARGOS_170__.RAST.CDS.1199, Escherichia_coli_FDAARGOS_170__.RAST.CDS.2973, Escherichia_coli_FDAARGOS_170__.RAST.CDS.3892, Escherichia_coli_FDAARGOS_170__.RAST.CDS.5133, Escherichia_coli_FDAARGOS_170__.RAST.CDS.3882, Escherichia_coli_FDAARGOS_170__.RAST.CDS.5134, Escherichia_coli_FDAARGOS_170__.RAST.CDS.3883, Escherichia_coli_FDAARGOS_170__.RAST.CDS.5136, Escherichia_coli_FDAARGOS_170__.RAST.CDS.3884

Subsystem: Citric acid cycle